Heme O biosynthesis in Nocardioides ganghwensis

Class: Porphyrin-containing compound metabolism. Proteins placed by automatic annotation (unreviewed entries).

Sub-pathway: heme O from protoheme
Step 1 of 1: heme o synthase (EC 2.5.1.141). Genes: ctaB (EUA07_07595, A0A4Q2SE34)
  heme b + (2E,6E)-farnesyl diphosphate + H2O = Fe(II)-heme o + diphosphate [RHEA:28070]
